L-threonine biosynthesis in Halonotius terrestris

Class: Amino-acid biosynthesis. Proteins placed by automatic annotation (unreviewed entries).

Sub-pathway: L-threonine from L-aspartate
Step 4 of 5: homoserine kinase (EC 2.7.1.39). Genes: thrB (EGH24_08540, A0A8J8TBG8)
  L-homoserine + ATP = O-phospho-L-homoserine + ADP + H(+) [RHEA:13985]

Not placed at a step:
Other members. Genes: EGH24_02285 (A0A8J8PEH6), EGH24_07775 (A0A8J8TCJ6)
